Porphyrin metabolism - Baekduia alba
KEGG pathway bala00860
Organism: Baekduia alba (Prokaryotes > Bacteria > Actinomycetota > Baekduia)
Genes are placed on KEGG's reference pathway by orthology. The organism may not use every step.
Class: Metabolism > Metabolism of cofactors and vitamins

Porphyrins are a group of chemical compounds with the backbone ring structure consisting of four linked pyrrole units. Metal complexes of porphyrins, as well as those of corrinoids with the one-carbon shorter ring structure, play important biological roles. They include iron-containing heme, magnesium-containing chlorophyll, nickel-containing coenzyme F430 and cobalt-containing cobamide (such as vitamin B12 coenzyme) as shown in this map.

## Cobalamin biosynthesis, anaerobic, uroporphyrinogen III => sirohydrochlorin => cobyrinate a,c-diamide (module M00924, partly present)
1. Uroporphyrinogen III => Precorrin 2. 2 S-Adenosyl-L-methionine + Uroporphyrinogen III <=> 2 S-Adenosyl-L-homocysteine + Precorrin 2 (R03194, EC 2.1.1.107). Catalysed by uroporphyrin-III C-methyltransferase: nasF (DSM104299_01720); uroporphyrinogen III methyltransferase / synthase: cysG_2 (DSM104299_05758).
2. Precorrin 2 => Sirohydrochlorin. Precorrin 2 + NAD+ <=> Sirohydrochlorin + NADH + H+ (R03947, EC 1.3.1.76). Catalysed by precorrin-2 dehydrogenase: cysG_1 (DSM104299_05748).
3. Sirohydrochlorin => Cobalt-sirohydrochlorin. Reaction R05807. No gene is listed for this step.
4. Cobalt-sirohydrochlorin => Cobalt-factor III. Cobalt-sirohydrochlorin + S-Adenosyl-L-methionine <=> Cobalt-factor III + S-Adenosyl-L-homocysteine (R05808, EC 2.1.1.151). Catalysed by precorrin-2/cobalt-factor-2 C20-methyltransferase: cobI (DSM104299_01716).
5. Cobalt-factor III => Cobalt-precorrin 4. S-Adenosyl-L-methionine + Cobalt-factor III + Reduced acceptor <=> S-Adenosyl-L-homocysteine + Cobalt-precorrin 4 + Acceptor (R11580, EC 2.1.1.272). Catalysed by precorrin-3B C17-methyltransferase / cobalt-factor III methyltransferase: cbiH (DSM104299_01719).
6. Cobalt-precorrin 4 => Cobalt-precorrin 5A. Cobalt-precorrin 4 + S-Adenosyl-L-methionine <=> Cobalt-precorrin 5A + S-Adenosyl-L-homocysteine (R05810, EC 2.1.1.271). Catalysed by precorrin-4/cobalt-precorrin-4 C11-methyltransferase: cbiF (DSM104299_01722).
7. Cobalt-precorrin 5A => Cobalt-precorrin 5B. Reaction R07772. No gene is listed for this step.
8. Cobalt-precorrin 5B => Cobalt-precorrin 6. Cobalt-precorrin 5B + S-Adenosyl-L-methionine <=> Cobalt-precorrin 6 + S-Adenosyl-L-homocysteine (R07773, EC 2.1.1.195). Catalysed by cobalt-precorrin-5B (C1)-methyltransferase: cbiD (DSM104299_01723).
9. Cobalt-precorrin 6 => Cobalt-dihydro-precorrin 6. Reaction R05812. No gene is listed for this step.
10. Cobalt-dihydro-precorrin 6 => Cobalt-precorrin 7. Cobalt-dihydro-precorrin 6 + S-Adenosyl-L-methionine <=> Cobalt-precorrin 7 + S-Adenosyl-L-homocysteine + CO2 (R07774, EC 2.1.1.196). Catalysed by precorrin-6B C5,15-methyltransferase / cobalt-precorrin-6B C5,C15-methyltransferase: cbiET (DSM104299_01724).
11. Cobalt-precorrin 7 => Cobalt-precorrin 8. Cobalt-precorrin 7 + S-Adenosyl-L-methionine <=> Cobalt-precorrin 8 + S-Adenosyl-L-homocysteine (R07775, EC 2.1.1.289). Catalysed by precorrin-6B C5,15-methyltransferase / cobalt-precorrin-6B C5,C15-methyltransferase: cbiET.
12. Cobalt-precorrin 8 <=> Cobyrinate (R05814, EC 5.4.99.60). Catalysed by precorrin-8X/cobalt-precorrin-8 methylmutase: cobH (DSM104299_01727).
13. Cobyrinate => Cob(II)yrinate a,c diamide. Cobyrinate + 2 L-Glutamine + 2 ATP + 2 H2O <=> Cob(II)yrinate a,c diamide + 2 L-Glutamate + 2 ADP + 2 Orthophosphate (R05815, EC 6.3.5.11). Catalysed by cobyrinic acid a,c-diamide synthase: cobB_1 (DSM104299_01715).

## Heme biosynthesis, plants and bacteria, glutamate => heme (module M00121, partly present)
1. L-Glutamate => L-Glutamyl-tRNA(Glu). tRNA(Glu) + L-Glutamate + ATP <=> L-Glutamyl-tRNA(Glu) + Diphosphate + AMP (R05578, EC 6.1.1.17). Catalysed by glutamyl-tRNA synthetase: gltX (DSM104299_02555), gltX1 (DSM104299_03280).
2. L-Glutamyl-tRNA(Glu) => (S)-4-Amino-5-oxopentanoate. L-Glutamyl-tRNA(Glu) + NADPH + H+ <=> (S)-4-Amino-5-oxopentanoate + tRNA(Glu) + NADP+ (R04109, EC 1.2.1.70). Catalysed by glutamyl-tRNA reductase: hemA (DSM104299_05756).
3. (S)-4-Amino-5-oxopentanoate => 5-Aminolevulinate. 5-Aminolevulinate <=> (S)-4-Amino-5-oxopentanoate (R02272, EC 5.4.3.8). Catalysed by glutamate-1-semialdehyde 2,1-aminomutase: hemL_1 (DSM104299_00550), hemL2 (DSM104299_01869), hemL_2 (DSM104299_05837).
4. 5-Aminolevulinate => Porphobilinogen. 2 5-Aminolevulinate <=> Porphobilinogen + 2 H2O (R00036, EC 4.2.1.24). Catalysed by porphobilinogen synthase: hemB (DSM104299_05839).
5. Porphobilinogen => Hydroxymethylbilane. 4 Porphobilinogen + H2O <=> Hydroxymethylbilane + 4 Ammonia (R00084, EC 2.5.1.61). Catalysed by hydroxymethylbilane synthase: hemC (DSM104299_05757).
6. Hydroxymethylbilane => Uroporphyrinogen III. Hydroxymethylbilane <=> Uroporphyrinogen III + H2O (R03165, EC 4.2.1.75). Catalysed by uroporphyrinogen III methyltransferase / synthase: cysG_2.
7. Uroporphyrinogen III => Coproporphyrinogen III. Reaction R03197. No gene is listed for this step.
8. Coproporphyrinogen III => Protoporphyrinogen IX. Reaction R03220 or R06895. No gene is listed for this step.
9. Protoporphyrinogen IX => Protoporphyrin. Protoporphyrinogen IX + 3 Quinone <=> Protoporphyrin + 3 Hydroquinone (R09489, EC 1.3.5.3). Catalysed by menaquinone-dependent protoporphyrinogen oxidase: hemG (DSM104299_02103). Alternatively: Protoporphyrinogen IX + 3 Acceptor <=> Protoporphyrin + 3 Reduced acceptor (R12605, EC 1.3.99.-). Catalysed by protoporphyrinogen IX oxidase: DSM104299_05383.
10. Protoporphyrin => Heme. Reaction R00310. No gene is listed for this step.

## Cobalamin biosynthesis, aerobic, uroporphyrinogen III => precorrin 2 => cobyrinate a,c-diamide (module M00925, partly present)
1. Uroporphyrinogen III => Precorrin 2. Reaction R03194 (nasF, cysG_2), as in step 1 of module M00924.
2. Precorrin 2 => Precorrin 3A. S-Adenosyl-L-methionine + Precorrin 2 <=> S-Adenosyl-L-homocysteine + Precorrin 3A + H+ (R03948, EC 2.1.1.130). Catalysed by precorrin-2/cobalt-factor-2 C20-methyltransferase: cobI.
3. Precorrin 3A => Precorrin 3B. Reaction R05217. No gene is listed for this step.
4. Precorrin 3B => Precorrin 4. S-Adenosyl-L-methionine + Precorrin 3B <=> S-Adenosyl-L-homocysteine + Precorrin 4 (R05180, EC 2.1.1.131). Catalysed by precorrin-3B C17-methyltransferase / cobalt-factor III methyltransferase: cbiH.
5. Precorrin 4 => Precorrin 5. S-Adenosyl-L-methionine + Precorrin 4 <=> S-Adenosyl-L-homocysteine + Precorrin 5 (R05181, EC 2.1.1.133). Catalysed by precorrin-4/cobalt-precorrin-4 C11-methyltransferase: cbiF.
6. Precorrin 5 => Precorrin 6X. Reaction R05219. No gene is listed for this step.
7. Precorrin 6X => Precorrin 6Y. Reaction R05150. No gene is listed for this step.
8. Precorrin 6Y => Precorrin 8X. 2 S-Adenosyl-L-methionine + Precorrin 6Y <=> 2 S-Adenosyl-L-homocysteine + Precorrin 8X + CO2 (R05149, EC 2.1.1.132). Catalysed by precorrin-6B C5,15-methyltransferase / cobalt-precorrin-6B C5,C15-methyltransferase: cbiET.
9. Precorrin 8X <=> Hydrogenobyrinate (R05177, EC 5.4.99.61). Catalysed by precorrin-8X/cobalt-precorrin-8 methylmutase: cobH.
10. Hydrogenobyrinate => Hydrogenobyrinate a,c diamide. Hydrogenobyrinate + 2 L-Glutamine + 2 ATP + 2 H2O <=> Hydrogenobyrinate a,c diamide + 2 Orthophosphate + 2 L-Glutamate + 2 ADP (R05224, EC 6.3.5.9). Catalysed by cobyrinic acid a,c-diamide synthase: cobB_1.
11. Hydrogenobyrinate a,c diamide => Cob(II)yrinate a,c diamide. Hydrogenobyrinate a,c diamide + Cobalt ion + ATP + H2O <=> Cob(II)yrinate a,c diamide + Orthophosphate + ADP + H+ (R05227, EC 6.6.1.2). Catalysed by cobaltochelatase CobN: cobN (DSM104299_01710).

## Cobalamin biosynthesis, cobyrinate a,c-diamide => cobalamin (module M00122, partly present)
1. Cob(II)yrinate a,c diamide => Adenosyl cobyrinate a,c diamide. 2 ATP + 2 Cob(II)yrinate a,c diamide + [Reduced NADPH---hemoprotein reductase] <=> 2 Triphosphate + 2 Adenosyl cobyrinate a,c diamide + [Oxidized NADPH---hemoprotein reductase] (R12184, EC 2.5.1.17). Catalysed by cob(I)alamin adenosyltransferase: DSM104299_02317; cob(I)alamin adenosyltransferase: cobO (DSM104299_01713).
2. Adenosyl cobyrinate a,c diamide => Adenosyl cobyrinate hexaamide. Adenosyl cobyrinate a,c diamide + 4 L-Glutamine + 4 ATP + 4 H2O <=> Adenosyl cobyrinate hexaamide + 4 L-Glutamate + 4 Orthophosphate + 4 ADP (R05225, EC 6.3.5.10). Catalysed by adenosylcobyric acid synthase: cobQ (DSM104299_01709).
3. Adenosyl cobyrinate hexaamide => Adenosyl cobinamide. ATP + Adenosyl cobyrinate hexaamide + (R)-1-Aminopropan-2-ol <=> ADP + Orthophosphate + Adenosyl cobinamide (R07302, EC 6.3.1.10). Catalysed by adenosylcobinamide-phosphate synthase: cobD (DSM104299_01729).
4. Adenosyl cobinamide => Adenosyl cobinamide phosphate. Reaction R05221 or R06558. No gene is listed for this step.
  Alternative to steps 3-4: Adenosyl cobyrinate hexaamide => Adenosyl cobinamide phosphate. Adenosyl cobyrinate hexaamide + D-1-Aminopropan-2-ol O-phosphate + ATP <=> Adenosyl cobinamide phosphate + ADP + Orthophosphate (R06529, EC 6.3.1.10). Catalysed by adenosylcobinamide-phosphate synthase: cobD.
5. Adenosyl cobinamide phosphate => Adenosine-GDP-cobinamide. Reaction R05222. No gene is listed for this step.
6. New starting compound: Dimethylbenzimidazole => N1-(5-Phospho-alpha-D-ribosyl)-5,6-dimethylbenzimidazole. Nicotinate D-ribonucleotide + Dimethylbenzimidazole <=> Nicotinate + N1-(5-Phospho-alpha-D-ribosyl)-5,6-dimethylbenzimidazole + H+ (R04148, EC 2.4.2.21). Catalysed by nicotinate-nucleotide--dimethylbenzimidazole phosphoribosyltransferase: cobT (DSM104299_01711).
7. N1-(5-Phospho-alpha-D-ribosyl)-5,6-dimethylbenzimidazole => alpha-Ribazole. Reaction R04594. No gene is listed for this step.
8. Adenosine-GDP-cobinamide + alpha-Ribazole => Cobamide coenzyme. Cobamide coenzyme + GMP <=> Adenosine-GDP-cobinamide + alpha-Ribazole (R05223, EC 2.7.8.26). Catalysed by adenosylcobinamide-GDP ribazoletransferase: cobV (DSM104299_01708).

## Further reactions
  Siroheme => 12,18-Didecarboxysiroheme. Siroheme <=> 12,18-Didecarboxysiroheme + 2 CO2 (R12000, EC 4.1.1.111). Catalysed by siroheme decarboxylase: DSM104299_05838.
  Cob(I)yrinate a,c diamide => Adenosyl cobyrinate a,c diamide. Cob(I)yrinate a,c diamide + ATP <=> Adenosyl cobyrinate a,c diamide + Triphosphate (R05220, EC 2.5.1.17). Catalysed by cob(I)alamin adenosyltransferase: DSM104299_02317; cob(I)alamin adenosyltransferase: cobO.
  Protoporphyrin => Magnesium protoporphyrin. ATP + Protoporphyrin + Magnesium cation + H2O <=> ADP + Orthophosphate + Magnesium protoporphyrin + 2 H+ (R03877, EC 6.6.1.1). Catalysed by magnesium chelatase subunit D: DSM104299_01712.
  Fe2+ => Fe3+. Oxygen + 4 Fe2+ + 4 H+ <=> 4 Fe3+ + 2 H2O (R00078, EC 1.16.3.1). Catalysed by bacterioferritin: DSM104299_04413, DSM104299_04457; bacterioferritin B: bfrB (DSM104299_02371).
  Bilirubin beta-diglucuronide => D-Urobilinogen. Bilirubin beta-diglucuronide + 2 H2O + 3 Reduced acceptor <=> D-Urobilinogen + 2 D-Glucuronate + 3 Acceptor (R04979, EC 3.2.1.31). Catalysed by beta-glucuronidase: DSM104299_05690.
  Heme => Heme O. Heme + H2O + trans,trans-Farnesyl diphosphate <=> Heme O + Diphosphate (R07411, EC 2.5.1.141). Catalysed by heme o synthase: ctaB (DSM104299_04297).
  Heme O => Heme A. Heme O + H2O + 2 Acceptor <=> Heme A + 2 Reduced acceptor (R07412, EC 1.17.99.9). Catalysed by heme a synthase: ctaA (DSM104299_05319).
  Heme => Biliverdin-IX-delta + Fe2+. Heme + 3 Reduced acceptor + 3 Oxygen <=> Biliverdin-IX-delta + CO + Fe2+ + 3 Acceptor + 3 H2O (R11816, EC 1.14.99.58). Catalysed by heme oxygenase (biliverdin-IX-beta and delta-forming): DSM104299_02679.
  Heme => Biliverdin-IX-beta + Fe2+. Heme + 3 Reduced acceptor + 3 Oxygen <=> Biliverdin-IX-beta + CO + Fe2+ + 3 Acceptor + 3 H2O (R11817, EC 1.14.99.58). Catalysed by heme oxygenase (biliverdin-IX-beta and delta-forming): DSM104299_02679.
  Cob(I)alamin => Cobamide coenzyme. ATP + Cob(I)alamin <=> Triphosphate + Cobamide coenzyme (R01492, EC 2.5.1.17). Catalysed by cob(I)alamin adenosyltransferase: DSM104299_02317; cob(I)alamin adenosyltransferase: cobO.
  Cobinamide => Adenosyl cobinamide. ATP + Cobinamide <=> Triphosphate + Adenosyl cobinamide (R07268, EC 2.5.1.17). Catalysed by cob(I)alamin adenosyltransferase: DSM104299_02317; cob(I)alamin adenosyltransferase: cobO.
